MapMan bin: Protein biosynthesis > organelle machinery > mitochondrial ribosome > mitochondrial ribosome-associated proteins > regulatory protein (PNM1)
Species: Trochodendron aralioides
Database: MapMan bin assignment (PLAZA 5.0)
Identifier: 17.7.1.3.1
Parent bin: Protein biosynthesis > organelle machinery > mitochondrial ribosome > mitochondrial ribosome-associated proteins

Genes assigned to this bin (1):
- TAR371G1139
